Ergothioneine biosynthesis in Mycolicibacterium alvei

Class: Amino-acid biosynthesis. Proteins placed by automatic annotation (unreviewed entries).

Member: glutamate--cysteine ligase (EC 6.3.2.2). Genes: egtA (MALV_39920, A0A6N4UYW2)
  L-cysteine + L-glutamate + ATP = gamma-L-glutamyl-L-cysteine + ADP + phosphate + H(+) [RHEA:13285]
Member: L-histidine N(alpha)-methyltransferase (EC 2.1.1.44). Genes: egtD (MALV_39950, A0A6N4UVG2)
  L-histidine + 3 S-adenosyl-L-methionine = hercynine + 3 S-adenosyl-L-homocysteine + 3 H(+) [RHEA:38471]
Member: gamma-glutamyl hercynylcysteine S-oxide synthase (EC 1.14.99.50). Genes: egtB (MALV_39930, A0A6N4UWU0)
  gamma-L-glutamyl-L-cysteine + hercynine + O2 = gamma-L-glutamyl-hercynylcysteine S-oxide + H2O [RHEA:42672]
Member: gamma-glutamyl hercynylcysteine S-oxide hydrolase (EC 3.5.1.118). Genes: egtC (MALV_39940, A0A6N4UWR6)
  gamma-L-glutamyl-hercynylcysteine S-oxide + H2O = S-(hercyn-2-yl)-L-cysteine S-oxide + L-glutamate [RHEA:42684]
Member: hercynylcysteine S-oxide lyase (EC 4.4.1.36). Genes: egtE (MALV_39960, A0A6N4UZM2)
  S-(hercyn-2-yl)-L-cysteine S-oxide + AH2 + H(+) = ergothioneine + pyruvate + A + NH4(+) [RHEA:42688]
